Organism: Amycolatopsis saalfeldensis. Proteins placed by automatic annotation (unreviewed entries).

Sub-pathway: betaine aldehyde from choline (cytochrome c reductase route)
Step 1 of 1: choline dehydrogenase (EC 1.1.99.1). Genes: SAMN04489732_102554 (A0A1H8TDJ4)
  choline + A = betaine aldehyde + AH2 [RHEA:17433]

Pathway: betaine biosynthesis via choline pathway (amine and polyamine biosynthesis) in Amycolatopsis saalfeldensis.
